Organism: Zoysia japonica ssp. nagirizaki
Source: MapMan bin assignment (PLAZA 5.0)

Genes assigned to this bin (1):
- Zjn_sc00008.1.g03890.1.sm.mkhc

MapMan bin: Protein translocation > chloroplast > outer envelope TOC translocation system > regulatory factor (Toc12)
Identifier: 23.1.2.5
Parent bin: Protein translocation > chloroplast > outer envelope TOC translocation system
